RNA polymerase - Asaia bogorensis
KEGG pathway abg03020
Organism: Asaia bogorensis (Prokaryotes > Bacteria > Alphaproteobacteria > Asaia)
Genes are placed on KEGG's reference pathway by orthology. The organism may not use every step.
Class: Genetic Information Processing > Transcription

Genes:
- rpoB (Asbog_00726): DNA-directed RNA polymerase subunit beta [K03043; EC 2.7.7.6]
- rpoC (Asbog_00727): DNA-directed RNA polymerase subunit beta' [K03046; EC 2.7.7.6]
- rpoA (Asbog_00756): DNA-directed RNA polymerase subunit alpha [K03040; EC 2.7.7.6]
- rpoZ (Asbog_01897): DNA-directed RNA polymerase subunit omega [K03060; EC 2.7.7.6]
